Organism: Mus musculus (translated from human by orthology)
Evidence: text mining, prediction, high-throughput screens or automatic expansion of pathway diagrams; not curated as such by hand

Text-mined or predicted regulation:
Transcription factors without a cited paper, each regulates transcription of [this gene product]: Cebpa, Stat1, Tp53 [PAZAR, DoRothEA confidence D]

Target: Adam21
Identifier: Q9JI76
Protein name: Disintegrin and metalloproteinase domain-containing protein 21